AGORA2 Mycobacterium avium 104: Nucleotide interconversion
Organism: Mycobacterium avium 104
54 reactions and 61 genes.
Reactions are grouped by the subsystem they have in other AGORA2 strains.

1. Adenylate Kinase, EC 2.7.4.3
   AMP + ATP ⇌ 2 ADP  (cytoplasm)
   Genes: WP_003873479.1 or MAV_RS21265

2. Adenylate Cyclase, EC 4.6.1.1
   ATP → 3,5-cyclic AMP(1-) + Diphosphate  (cytoplasm)
   Genes: MAV_RS08350 or MAV_RS07365 or MAV_RS06000 or WP_011725297.1 or MAV_RS15090 or MAV_RS05845 or WP_003877080.1 or MAV_RS23085 or MAV_RS25075 or MAV_RS06790 or MAV_RS02495 or MAV_RS05845 or WP_003877080.1 or MAV_RS23085 or MAV_RS25075 or MAV_RS02495 or MAV_RS06790 or MAV_RS08350 or MAV_RS07365 or MAV_RS06000 or WP_011725297.1 or MAV_RS15090

3. 3, 5-Cyclic-Nucleotide Phosphodiesterase, EC 3.1.4.17, 3.1.4.53
   3,5-cyclic AMP(1-) + H2O → AMP + H+  (cytoplasm)
   Genes: MAV_RS03590

4. Adenosine Kinase, EC 2.7.1.20, 2.7.1.74
   Adenosine + ATP → ADP + AMP + H+  (cytoplasm)
   Genes: MAV_RS10925 or MAV_RS15040 or WP_011725292.1

5. ADPribose Diphosphatase, EC 3.6.1.13
   ADPribose + H2O → AMP + 2 H+ + alpha-D-Ribose 5-phosphate  (cytoplasm)
   Genes: MAV_RS14645 or WP_003876321.1 or WP_044088653.1 or WP_011726178.1 or MAV_RS06935

6. Adenylosuccinate Synthase, EC 6.3.4.4
   L-aspartate + GTP + IMP → N6-(1,2-Dicarboxyethyl)-AMP + GDP + 2 H+ + phosphate  (cytoplasm)
   Genes: MAV_RS22955 or WP_011726241.1

7. 3, 5-Bisphosphate Nucleotidase, EC 3.1.3.7, 3.1.3.97
   H2O + adenosine 3,5-bismonophosphate(4-) → AMP + phosphate  (cytoplasm)

8. 3,5-Cyclic-nucleotide 5-nucleotidohydrolase
   3,5-Cyclic nucleotide + H2O ⇌ Nucleoside 5-phosphate  (cytoplasm)
   Genes: MAV_RS03590

9. Cytidylate Kinase (CMP), EC 2.7.4.14, 2.7.4.25
   ATP + CMP ⇌ ADP + CDP  (cytoplasm)
   Genes: WP_011725229.1 or MAV_RS14610

10. Nucleoside-Diphosphate Kinase (ATP:CDP), EC 2.7.4.6
   ATP + CDP ⇌ ADP + CTP  (cytoplasm)
   Genes: MAV_RS08260 or WP_011724307.1

11. dCTP deaminase, EC 3.5.4.13
   CTP + H2O + H+ → Ammonium + UTP  (cytoplasm)
   Genes: WP_003873894.1

12. CTP Synthase (NH3), EC 6.3.4.2
   ATP + Ammonium + UTP → ADP + CTP + 2 H+ + phosphate  (cytoplasm)
   Genes: MAV_RS14650 or MAV_RS14850 or WP_009977300.1

13. Nucleoside-Diphosphate Kinase (ATP:UDP), EC 2.7.4.6
   ATP + UDP ⇌ ADP + UTP  (cytoplasm)
   Genes: MAV_RS08260 or WP_011724307.1

14. Ribonucleoside-Diphosphate Reductase (CDP), EC 1.17.4.1
   CDP + Reduced thioredoxin → dCDP + H2O + Oxidized thioredoxin  (cytoplasm)
   Genes: MAV_RS18775 and MAV_RS18780 and MAV_RS18750

15. Cytidylate Kinase (dCMP), EC 2.7.4.13, 2.7.4.14, 2.7.4.25
   ATP + dCMP ⇌ ADP + dCDP  (cytoplasm)
   Genes: MAV_RS14610 or WP_011725229.1

16. Nucleoside-Diphosphate Kinase (ATP:dCDP), EC 2.7.4.6
   ATP + dCDP ⇌ ADP + dCTP  (cytoplasm)
   Genes: MAV_RS08260 or WP_011724307.1

17. dCTP deaminase, EC 3.5.4.13
   dCTP + H2O + H+ → dUTP + Ammonium  (cytoplasm)
   Genes: WP_003873894.1

18. Nucleoside-Diphosphate Kinase (ATP:dUDP), EC 2.7.4.6
   ATP + dUDP ⇌ ADP + dUTP  (cytoplasm)
   Genes: MAV_RS08260 or WP_011724307.1

19. Deoxyadenosine Deaminase, EC 3.5.4.4
   2-deoxyadenosine + H2O + H+ → Deoxyinosine + Ammonium  (cytoplasm)
   Genes: WP_009978822.1 or MAV_RS20600

20. Deoxyguanylate Kinase (dGMP:ATP), EC 2.7.4.12, 2.7.4.13, 2.7.4.8
   ATP + dGMP ⇌ ADP + dGDP  (cytoplasm)
   Genes: WP_011725439.1 or MAV_RS16180 or WP_011725439.1 or MAV_RS16180

21. Nucleoside-Diphosphate Kinase (ATP:dGDP), EC 2.7.4.6
   ATP + dGDP ⇌ ADP + dGTP  (cytoplasm)
   Genes: MAV_RS08260 or WP_011724307.1

22. Nucleoside triphosphate tripolyhydrolase, EC 3.1.5.1
   dGTP + H2O → Deoxyguanosine + triphosphate(5-)  (cytoplasm)
   Genes: WP_003872507.1

23. adenylate kinase (Inorganic triphosphate), EC 2.7.4.3
   AMP + triphosphate(5-) ⇌ ADP + Diphosphate  (cytoplasm)
   Genes: MAV_RS21265 or WP_003873479.1

24. Deoxyuridine Kinase (ATP:Deoxyuridine), EC 2.7.1.145, 2.7.1.21
   ATP + Deoxyuridine → ADP + dUMP + H+  (cytoplasm)
   Genes: WP_003875476.1 or WP_009975676.1

25. Thymidylate Synthase, EC 2.1.1.45
   dUMP + 5,10-Methylenetetrahydrofolate → 7,8-Dihydrofolate + dTMP  (cytoplasm)
   Genes: WP_009978009.1 or MAV_RS17490

26. DTMP Kinase, EC 2.7.4.12, 2.7.4.13, 2.7.4.9
   ATP + dTMP → ADP + dTDP  (cytoplasm)
   Genes: MAV_RS20200 or WP_009978739.1

27. Nucleoside-Diphosphate Kinase (ATP:dTDP), EC 2.7.4.6
   ATP + dTDP ⇌ ADP + dTTP  (cytoplasm)
   Genes: MAV_RS08260 or WP_011724307.1

28. ATP:dUMP Phosphotransferase, EC 3.2.1.18
   ATP + dUMP ⇌ ADP + dUDP  (cytoplasm)
   Genes: MAV_RS16180 or WP_011725439.1

29. Deoxyuridine Phosphorylase, EC 2.4.2.1, 2.4.2.2, 2.4.2.3, 2.4.2.4
   Deoxyuridine + phosphate ⇌ 2-Deoxy-D-ribose 1-phosphate + uracil  (cytoplasm)
   Genes: MAV_RS20550 or WP_011725983.1

30. Guanosine ribohydrolase, EC 3.2.2.1
   Guanosine + H2O → Guanine + D-ribose  (cytoplasm)
   Genes: MAV_RS20830

31. IMP Dehydrogenase, EC 1.1.1.205
   H2O + IMP + NAD+ → H+ + NADH + Xanthosine 5-phosphate  (cytoplasm)
   Genes: MAV_RS20890 or MAV_RS20895 or MAV_RS13700 or WP_003874394.1

32. GMP Synthase, EC 6.3.5.2
   ATP + L-glutamine + H2O + Xanthosine 5-phosphate → AMP + L-glutamate + GMP + 2 H+ + Diphosphate  (cytoplasm)
   Genes: MAV_RS20855

33. Guanylate Kinase (GMP:ATP), EC 2.7.4.8
   ATP + GMP ⇌ ADP + GDP  (cytoplasm)
   Genes: WP_011725439.1 or MAV_RS16180 or WP_011725439.1 or MAV_RS16180

34. guanylate kinase (GMPdATP), EC 2.7.4.8
   dATP + GMP ⇌ dADP + GDP  (cytoplasm)
   Genes: MAV_RS16180 or WP_011725439.1

35. Nucleoside-Diphosphate Kinase (ATP:dADP), EC 2.7.4.6
   ATP + dADP ⇌ ADP + dATP  (cytoplasm)
   Genes: MAV_RS08260 or WP_011724307.1

36. ATP:AMP Phosphotransferase Ec:2.7.4.11
   ATP + dAMP(2-) ⇌ ADP + dADP  (cytoplasm)
   Genes: WP_003873479.1 or MAV_RS21265

37. Inosine hydrolase, EC 3.2.2.8
   H2O + Inosine → Hypoxanthine + D-ribose  (cytoplasm)
   Genes: MAV_RS20830

38. Nucleoside-Diphosphate Kinase (ATP:GDP), EC 2.7.4.6
   ATP + GDP ⇌ ADP + GTP  (cytoplasm)
   Genes: MAV_RS08260 or WP_011724307.1

39. Nucleoside-Diphosphate Kinase (ATP:DIDP), EC 2.7.4.6
   ATP + dIDP ⇌ ADP + dITP(4-)  (cytoplasm)
   Genes: WP_011724307.1

40. ATP:nucleoside-phosphate phosphotransferase
   ATP + Nucleoside phosphate ⇌ ADP + Nucleoside diphosphate  (cytoplasm)
   Genes: WP_011725439.1 or MAV_RS16180

41. 3, 5-Cyclic-Nucleotide Phosphodiesterase, EC 3.1.4.17, 3.1.4.35
   3,5-cyclic GMP(1-) + H2O → GMP + H+  (cytoplasm)
   Genes: MAV_RS03590

42. Purine-Nucleoside Phosphorylase (Adenosine), EC 2.4.2.1
   Adenosine + phosphate ⇌ Adenine + alpha-D-Ribose 1-phosphate  (cytoplasm)
   Genes: MAV_RS20550 or WP_011725983.1

43. Purine-Nucleoside Phosphorylase (Xanthosine), EC 2.4.2.-, 2.4.2.1
   phosphate + xanthosine ⇌ alpha-D-Ribose 1-phosphate + Xanthine  (cytoplasm)
   Genes: MAV_RS20550 or WP_011725983.1

44. Ribonucleoside-Diphosphate Reductase (ADP), EC 1.17.4.1
   ADP + Reduced thioredoxin → dADP + H2O + Oxidized thioredoxin  (cytoplasm)
   Genes: MAV_RS18775 and MAV_RS18780 and MAV_RS18750

45. Ribonucleoside-Diphosphate Reductase (GDP), EC 1.17.4.1
   GDP + Reduced thioredoxin → dGDP + H2O + Oxidized thioredoxin  (cytoplasm)
   Genes: MAV_RS18780 and MAV_RS18750 and MAV_RS18775

46. Ribonucleoside-Diphosphate Reductase (UDP), EC 1.17.4.1
   Reduced thioredoxin + UDP → dUDP + H2O + Oxidized thioredoxin  (cytoplasm)
   Genes: MAV_RS18775 and MAV_RS18750 and MAV_RS18780

47. Sulfate Adenylyltransferase, EC 2.7.7.4
   ATP + H+ + sulfate → 5-adenylyl sulfate(2-) + Diphosphate  (cytoplasm)
   Genes: MAV_RS06350 or WP_003875596.1 or MAV_RS06890 or MAV_RS06895

48. Adenylyl-Sulfate Kinase, EC 2.7.1.25
   5-adenylyl sulfate(2-) + ATP → ADP + H+ + Phosphoadenosine phosphosulfate  (cytoplasm)
   Genes: MAV_RS06345 or MAV_RS06895

49. Thymidine Kinase (ATP:Thymidine), EC 2.7.1.145, 2.7.1.21
   ATP + Thymidine → ADP + dTMP + H+  (cytoplasm)
   Genes: WP_003875476.1 or WP_009975676.1

50. UMP Kinase, EC 2.7.4.14, 2.7.4.22, 2.7.4.4
   ATP + UMP ⇌ ADP + UDP  (cytoplasm)
   Genes: MAV_RS21265 or WP_003873479.1 or MAV_RS16180 or WP_011725439.1

51. Guanosine Aminohydrolase, EC 3.5.4.15
   Guanosine + H2O + H+ ⇌ Ammonium + xanthosine  (cytoplasm)
   Genes: MAV_RS15180 or WP_011725309.1

52. Xanthosine hydrolase, EC 3.2.2.8
   H2O + xanthosine → D-ribose + Xanthine  (cytoplasm)
   Genes: MAV_RS20830

53. ITPcytidine 5-phosphotransferase, EC 2.7.4.14
   Cytidine + ITP(3-) → CMP + H+ + IDP(3-)  (cytoplasm)
   Genes: WP_011725229.1 or MAV_RS14610

54. Nucleoside-Diphosphate Kinase (ATP:IDP), EC 2.7.4.6
   ATP + IDP(3-) ⇌ ADP + ITP(3-)  (cytoplasm)
   Genes: MAV_RS08260 or WP_011724307.1

Genes: WP_003873479.1, MAV_RS21265, MAV_RS08350, MAV_RS07365, MAV_RS06000, WP_011725297.1, MAV_RS15090, MAV_RS05845, WP_003877080.1, MAV_RS23085, MAV_RS25075, MAV_RS06790, MAV_RS02495, MAV_RS10925, MAV_RS15040, WP_011725292.1, MAV_RS14645, WP_003876321.1, WP_044088653.1, WP_011726178.1, MAV_RS06935, MAV_RS06345, MAV_RS06895, MAV_RS22955, WP_011726241.1, MAV_RS03590, MAV_RS14650, MAV_RS14850, WP_009977300.1, WP_011725229.1, MAV_RS14610, WP_009978822.1, MAV_RS20600, WP_003873894.1, WP_011725439.1, MAV_RS16180, MAV_RS20200, WP_009978739.1, WP_003875476.1, WP_009975676.1, MAV_RS20550, WP_011725983.1, MAV_RS20855, MAV_RS20830, MAV_RS20890, MAV_RS20895, MAV_RS13700, WP_003874394.1, MAV_RS08260, WP_011724307.1, WP_003872507.1, MAV_RS18775, MAV_RS18780, MAV_RS18750, MAV_RS06350, WP_003875596.1, MAV_RS06890, WP_009978009.1, MAV_RS17490, MAV_RS15180, WP_011725309.1